Genemark1.1008_g targets
Coccomyxa subellipsoidea C-169, PlantRegMap

Method: promoter scan with the factor's binding motif, no further support

Genes with the motif in their promoter (188):
fgenesh1_pg.6_#_134, fgenesh1_pg.6_#_338, estExt_Genewise1Plus.C_70130, e_gw1.8.456.1, estExt_Genemark1.C_170090, estExt_fgenesh1_pm.C_40244, Genemark1.7937_g, fgenesh1_kg.19_#_34_#_3474_1_CBOZ_CBPA, fgenesh1_pg.11_#_226, Genemark1.1111_g, estExt_fgenesh1_pg.C_150002, fgenesh1_kg.12_#_26_#_1271_1_CBOZ_CBPA, Genemark1.5239_g, fgenesh1_pg.9_#_180, estExt_Genemark1.C_40199, Genemark1.546_g, Genemark1.1472_g, fgenesh1_pg.22_#_35, e_gw1.12.151.1, estExt_fgenesh1_pm.C_130015, e_gw1.9.302.1, estExt_fgenesh1_pm.C_160022, Genemark1.7981_g, fgenesh1_pg.17_#_31, estExt_Genemark1.C_10157,
e_gw1.7.387.1, estExt_Genemark1.C_120151, e_gw1.4.602.1, estExt_Genewise1.C_80281, estExt_Genewise1Plus.C_100380, fgenesh1_pg.19_#_3, fgenesh1_kg.3_#_161_#_4068_0_CBOZ5873.g1_CBOZ_CBPA, estExt_Genemark1.C_20182, estExt_Genemark1.C_40358, Genemark1.4930_g, estExt_fgenesh1_pg.C_80157, fgenesh1_pg.6_#_350, estExt_fgenesh1_pg.C_110150, estExt_fgenesh1_pm.C_230012, estExt_Genemark1.C_40097, Genemark1.1124_g, Genemark1.3786_g, estExt_fgenesh1_pm.C_60100, fgenesh1_kg.21_#_39_#_2138_1_CBOZ_CBPA, estExt_fgenesh1_pm.C_60212, estExt_Genewise1Plus.C_200232, Genemark1.6307_g, fgenesh1_pm.22_#_18, fgenesh1_pm.5_#_170, fgenesh1_kg.7_#_118_#_3286_1_CBOZ_CBPA,
fgenesh1_kg.6_#_17_#_1915_1_CBOZ_CBPA, estExt_Genemark1.C_180255, Genemark1.6290_g, fgenesh1_kg.23_#_18_#_2126_1_CBOZ_CBPA, fgenesh1_pg.1_#_233, estExt_fgenesh1_pg.C_40157, Genemark1.1929_g, estExt_Genemark1.C_70405, e_gw1.6.130.1, estExt_fgenesh1_pg.C_160008, estExt_Genemark1.C_40179, estExt_fgenesh1_pm.C_70040, fgenesh1_pm.2_#_77, Genemark1.5956_g, estExt_fgenesh1_pm.C_140089, gw1.11.254.1, fgenesh1_kg.8_#_28_#_4175_1_CBOZ_CBPA, Genemark1.3843_g, Genemark1.3225_g, Genemark1.4894_g, estExt_fgenesh1_pg.C_190043, estExt_Genemark1.C_50201, estExt_fgenesh1_pm.C_30265, Genemark1.8669_g, estExt_fgenesh1_pm.C_190072,
estExt_fgenesh1_pm.C_220052, Genemark1.812_g, estExt_Genemark1.C_40377, estExt_fgenesh1_pm.C_130014, Genemark1.7442_g, estExt_Genemark1.C_70154, estExt_Genemark1.C_160086, estExt_Genewise1.C_170089, estExt_Genemark1.C_40178, fgenesh1_pg.9_#_252, fgenesh1_kg.3_#_41_#_1784_1_CBOZ_CBPA, estExt_fgenesh1_pm.C_80138, Genemark1.3099_g, fgenesh1_pg.18_#_81, Genemark1.723_g, estExt_Genewise1.C_150169, fgenesh1_pg.5_#_154, estExt_fgenesh1_pm.C_50063, estExt_fgenesh1_pm.C_120144, fgenesh1_pg.17_#_70, Genemark1.4372_g, Genemark1.4227_g, estExt_Genewise1.C_80301, fgenesh1_pg.1_#_358, Genemark1.7614_g,
estExt_Genemark1.C_70404, gw1.25.51.1, estExt_Genewise1Plus.C_190179, fgenesh1_kg.7_#_42_#_2107_1_CBOZ_CBPA, gw1.11.111.1, estExt_fgenesh1_pg.C_50194, estExt_fgenesh1_pm.C_190081, fgenesh1_pm.1_#_144, estExt_Genemark1.C_40098, e_gw1.5.416.1, estExt_fgenesh1_pm.C_20145, e_gw1.2.471.1, Genemark1.8393_g, fgenesh1_pg.1_#_140, fgenesh1_pm.1_#_110, Genemark1.3828_g, Genemark1.2894_g, fgenesh1_pg.16_#_7, e_gw1.7.242.1, estExt_fgenesh1_pg.C_30255, Genemark1.6836_g, estExt_Genemark1.C_40207, Genemark1.2208_g, fgenesh1_pg.19_#_19, e_gw1.4.492.1,
e_gw1.23.58.1, estExt_fgenesh1_pm.C_60066, fgenesh1_pg.22_#_18, Genemark1.479_g, Genemark1.3127_g, fgenesh1_pm.11_#_1, Genemark1.8005_g, estExt_fgenesh1_pm.C_250043, estExt_Genemark1.C_230099, fgenesh1_pg.22_#_100, estExt_Genemark1.C_100109, fgenesh1_pg.22_#_69, Genemark1.4150_g, gw1.4.737.1, estExt_fgenesh1_pm.C_180045, fgenesh1_kg.20_#_20_#_3122_0_CBOZ1283.g1_CBOZ_CBPA, estExt_fgenesh1_pm.C_40089, estExt_fgenesh1_pg.C_80166, fgenesh1_pm.7_#_87, fgenesh1_kg.5_#_37_#_3233_1_CBOZ_CBPA, Genemark1.5226_g, estExt_Genewise1Plus.C_10083, e_gw1.18.208.1, fgenesh1_pm.13_#_22, fgenesh1_pg.16_#_159,
Genemark1.825_g, estExt_Genemark1.C_130050, Genemark1.4202_g, estExt_Genemark1.C_120109, estExt_fgenesh1_pm.C_140037, estExt_fgenesh1_pg.C_150098, estExt_Genewise1Plus.C_270002, fgenesh1_pg.3_#_344, Genemark1.4147_g, estExt_Genemark1.C_170160, e_gw1.19.186.1, estExt_fgenesh1_pg.C_80160, fgenesh1_pg.6_#_349, estExt_Genewise1Plus.C_220002, fgenesh1_pg.5_#_139, Genemark1.128_g, estExt_Genemark1.C_50329, Genemark1.3853_g, Genemark1.8261_g, Genemark1.5161_g, Genemark1.8066_g, fgenesh1_pm.11_#_37, estExt_fgenesh1_pg.C_180014, Genemark1.3741_g, fgenesh1_pg.14_#_68,
fgenesh1_pm.4_#_248, e_gw1.6.151.1, Genemark1.3015_g, estExt_fgenesh1_pg.C_60042, Genemark1.6882_g, estExt_Genewise1Plus.C_160319, estExt_fgenesh1_pg.C_180055, estExt_Genemark1.C_230089, estExt_Genemark1.C_10134, estExt_Genemark1.C_160139, fgenesh1_kg.5_#_70_#_353_7_CBOZ_CBPA, Genemark1.5237_g, estExt_Genewise1Plus.C_190015
